A KEGG organism pathway
Organism: Pteropus vampyrus (large flying fox) (Eukaryotes > Animals > Mammals > Chiroptera)
The steps and any description are KEGG's general ones. This genome's genes are matched to them by orthology.

Interactions and regulation (reference wiring, genes placed by orthology)
SORBS1 binds FLOT2/FLOT1.
RAPGEF1 binds CBL/CBLB.
RAPGEF1 activates RHOQ.
CRKL/CRK activates RHOQ.
EXOC7 binds RHOQ.
EXOC7 acts indirectly on SLC2A4.
SLC2A4 is linked to D-Glucose (relation type not given).
TRIP10 binds RHOQ.
TRIP10 acts indirectly on SLC2A4.
SOCS1 group (SOCS1, SOCS2, SOCS3, SOCS4) inhibits INSR by dephosphorylation.
INSR activates SH2B2, CBL/CBLB, SHC1 group (SHC1, SHC2, SHC3, SHC4) and IRS1/IRS2/IRS4 by phosphorylation.
SH2B2 activates and inhibits CBL/CBLB.
IRS1/IRS2/IRS4 activates GRB2 and PIK3CD group (PIK3CD, PIK3CA, PIK3CB, PIK3R2, PIK3R1, 105297140 [PIK3R1_2_3]).
PIK3CD group activates PRKCZ/PRKCI, PDPK1 and the complex of RPTOR + MTOR via Phosphatidylinositol-3,4,5-trisphosphate.
PRKCZ/PRKCI indirectly activates SLC2A4.
PRKCZ/PRKCI acts indirectly on SREBF1.
SREBF1 indirectly activates ACACA/ACACB, FASN, PKLR and HK2 group (HK2, HK3, HKDC1, GCK, 105300133 [HK]).
PDPK1 activates AKT3/AKT1/105300159 [AKT] and RPS6KB1/RPS6KB2 by phosphorylation.
PDPK1 activates PRKCZ/PRKCI by phosphorylation.
AKT3/AKT1/105300159 [AKT] activates PDE3B and the complex of RPTOR + MTOR by phosphorylation.
AKT3/AKT1/105300159 [AKT] inhibits FOXO1, GSK3B, BAD and TSC2 by phosphorylation.
AKT3/AKT1/105300159 [AKT] acts indirectly on PPP1CC group (PPP1CC, PPP1CB, PPP1CA, PPP1R3C, PPP1R3B, PPP1R3A, PPP1R3E, PPP1R3D, PPP1R3F) and SLC2A4.
GSK3B inhibits GYS1/GYS2 by phosphorylation.
GYS1/GYS2 activates Starch.
FOXO1 dissociates from PPARGC1A.
FOXO1 induces expression of G6PC2/G6PC3/G6PC1, FBP1/FBP2 and PCK1/PCK2.
PPP1CC group inhibits PHKG1 group (PHKG1, PHKG2, CALM1, CALM2, CALM3, CALML6, CALML4, PHKA2, PHKB, PHKA1, 105299180 [CALM]) by dephosphorylation.
PPP1CC group activates GYS1/GYS2 by dephosphorylation.
PHKG1 group activates PYGM/PYGB/PYGL by phosphorylation.
PYGM/PYGB/PYGL inhibits Starch.
PDE3B inhibits 3',5'-Cyclic AMP.
3',5'-Cyclic AMP activates PRKACB group (PRKACB, PRKACA, PRKAR1A, PRKAR2B, PRKAR2A, 105294592 [PRKAR]).
PRKACB group activates LIPE by phosphorylation.
The complex of RPTOR + MTOR activates RPS6KB1/RPS6KB2 by phosphorylation.
The complex of RPTOR + MTOR inhibits EIF4EBP1 by phosphorylation.
EIF4EBP1 inhibits EIF4E/EIF4E1B/EIF4E2.
RPS6KB1/RPS6KB2 activates RPS6.
GRB2 activates SOS1/SOS2.
SOS1/SOS2 activates HRAS/KRAS/NRAS.
HRAS/KRAS/NRAS activates BRAF/RAF1/ARAF.
BRAF/RAF1/ARAF activates MAP2K1/MAP2K2 by phosphorylation.
MAP2K1/MAP2K2 activates MAPK1/MAPK3 by phosphorylation.
MAPK1/MAPK3 activates MKNK1/MKNK2 and ELK1 by phosphorylation.
MKNK1/MKNK2 activates EIF4E/EIF4E1B/EIF4E2 by phosphorylation.
SHC1 group activates GRB2.
PTPN1 inhibits INSR and IRS1/IRS2/IRS4 by dephosphorylation.
INPPL1 inhibits Phosphatidylinositol-3,4,5-trisphosphate.
INPP5A inhibits Phosphatidylinositol-3,4,5-trisphosphate.
PRKAA2 group (PRKAA2, PRKAA1, PRKAB1, PRKAB2, PRKAG3, PRKAG1, PRKAG2) inhibits ACACA/ACACB by phosphorylation.
MAPK8/MAPK10/MAPK9 inhibits IRS1/IRS2/IRS4 by phosphorylation.
IKBKB inhibits IRS1/IRS2/IRS4 by phosphorylation.
PTPRF inhibits INSR and IRS1/IRS2/IRS4 by dephosphorylation.
PTPRF acts indirectly on SHC1 group.
The complex of TSC2 + TSC1 inhibits RHEB.
RHEB activates the complex of RPTOR + MTOR.

Genes
SHC4 (105288811): SHC-transforming protein 4 [K17449]
MAPK8 (105288933): mitogen-activated protein kinase 8 isoform X1 [K04440; EC 2.7.11.24]
PRKACB (105289063): cAMP-dependent protein kinase catalytic subunit beta isoform X1 [K04345; EC 2.7.11.11]
PPP1CC (105289220): serine/threonine-protein phosphatase PP1-gamma catalytic subunit [K06269; EC 3.1.3.16]
PRKAB1 (105289266): 5'-AMP-activated protein kinase subunit beta-1 [K07199]
CRKL (105289311): crk-like protein [K04438]
MAPK1 (105289326): mitogen-activated protein kinase 1 isoform X2 [K04371; EC 2.7.11.24]
EIF4E (105289536): eukaryotic translation initiation factor 4E [K03259]
MAPK10 (105289628): mitogen-activated protein kinase 10 [K04440; EC 2.7.11.24]
CALM1 (105290127): calmodulin-1 [K02183]
G6PC2 (105290741): glucose-6-phosphatase 2 isoform X1 [K01084; EC 3.1.3.9]
HK2 (105290772): hexokinase-2 [K00844; EC 2.7.1.1]
SOCS1 (105290926): suppressor of cytokine signaling 1 [K04694]
PRKAG3 (105291053): 5'-AMP-activated protein kinase subunit gamma-3 isoform X2 [K07200]
SLC2A4 (105291195): solute carrier family 2, facilitated glucose transporter member 4 [K07191]
SREBF1 (105291333): sterol regulatory element-binding protein 1 isoform X1 [K07197]
BRAF (105291659): serine/threonine-protein kinase B-raf isoform X1 [K04365; EC 2.7.11.1]
CRK (105291866): adapter molecule crk isoform X1 [K04438]
FLOT2 (105291903): flotillin-2 isoform X1 [K07192]
CALM2 (105292913): calmodulin-2 isoform X1 [K02183]
RHOQ (105292920): rho-related GTP-binding protein RhoQ isoform X1 [K07194]
SOS1 (105292949): son of sevenless homolog 1 isoform X1 [K03099]
PPP1R3C (105293089): protein phosphatase 1 regulatory subunit 3C isoform X1 [K07189]
SOCS2 (105293246): suppressor of cytokine signaling 2 [K04695]
GRB2 (105293353): growth factor receptor-bound protein 2 isoform X1 [K04364]
EXOC7 (105293428): exocyst complex component 7 [K07195]
SOCS3 (105293447): suppressor of cytokine signaling 3 [K04696]
HK3 (105293519): hexokinase-3 [K00844; EC 2.7.1.1]
EIF4E1B (105293632): eukaryotic translation initiation factor 4E type 1B isoform X1 [K03259]
PHKA2 (105294024): phosphorylase b kinase regulatory subunit alpha, liver isoform isoform X1 [K07190]
KRAS (105294059): GTPase KRas isoform X2 [K07827]
MTOR (105294429): serine/threonine-protein kinase mTOR [K07203; EC 2.7.11.1]
105294592: cAMP-dependent protein kinase regulator [K04739]
IRS1 (105294748): insulin receptor substrate 1 [K16172]
PPARGC1A (105295511): peroxisome proliferator-activated receptor gamma coactivator 1-alpha isoform X1 [K07202]
RPS6 (105295596): 40S ribosomal protein S6 [K02991]
PTPN1 (105296070): tyrosine-protein phosphatase non-receptor type 1 [K05696; EC 3.1.3.48]
PKLR (105296362): pyruvate kinase PKLR [K12406; EC 2.7.1.40]
SHC1 (105296379): SHC-transforming protein 1 isoform X3 [K06279]
NRAS (105296550): GTPase NRas isoform X1 [K07828]
PIK3R2 (105296605): phosphatidylinositol 3-kinase regulatory subunit beta [K02649]
PHKG1 (105296734): phosphorylase b kinase gamma catalytic chain, skeletal muscle/heart isoform isoform X2 [K00871; EC 2.7.11.19]
PTPRF (105297093): receptor-type tyrosine-protein phosphatase F isoform X4 [K05695; EC 3.1.3.48]
105297140: phosphatidylinositol 3-kinase regulatory subunit gamma isoform X1 [K02649]
MKNK1 (105297153): MAP kinase-interacting serine/threonine-protein kinase 1 [K04372; EC 2.7.11.1]
CALM3 (105297322): calmodulin-3 [K02183]
PRKAG1 (105297531): 5'-AMP-activated protein kinase subunit gamma-1 isoform X3 [K07200]
PRKAR1A (105297745): cAMP-dependent protein kinase type I-alpha regulatory subunit [K04739]
PRKAB2 (105297801): 5'-AMP-activated protein kinase subunit beta-2 [K07199]
BAD (105297848): bcl2-associated agonist of cell death [K02158]
PYGM (105297994): glycogen phosphorylase, muscle form [K00688; EC 2.4.1.1]
TSC1 (105298655): hamartin isoform X1 [K07206]
RAPGEF1 (105298681): rap guanine nucleotide exchange factor 1 [K06277]
AKT3 (105298702): RAC-gamma serine/threonine-protein kinase isoform X1 [K04456; EC 2.7.11.1]
PCK1 (105298776): phosphoenolpyruvate carboxykinase, cytosolic [GTP] [K01596; EC 4.1.1.32]
FOXO1 (105298901): forkhead box protein O1 [K07201]
PRKAA2 (105298997): 5'-AMP-activated protein kinase catalytic subunit alpha-2 isoform X1 [K07198; EC 2.7.11.31]
RAF1 (105299021): RAF proto-oncogene serine/threonine-protein kinase isoform X1 [K04366; EC 2.7.11.1]
PRKAA1 (105299096): 5'-AMP-activated protein kinase catalytic subunit alpha-1 [K07198; EC 2.7.11.31]
PPP1CB (105299132): serine/threonine-protein phosphatase PP1-beta catalytic subunit isoform X1 [K06269; EC 3.1.3.16]
105299180: calmodulin [K02183]
PIK3R1 (105299371): phosphatidylinositol 3-kinase regulatory subunit alpha isoform X3 [K02649]
SH2B2 (105299711): SH2B adapter protein 2 [K07193]
PPP1R3B (105299821): protein phosphatase 1 regulatory subunit 3B isoform X1 [K07189]
MAPK9 (105299978): mitogen-activated protein kinase 9 isoform X1 [K04440; EC 2.7.11.24]
HKDC1 (105300108): putative hexokinase HKDC1 [K00844; EC 2.7.1.1]
105300133: hexokinase-1 [K00844; EC 2.7.1.1]
105300159: RAC-beta serine/threonine-protein kinase isoform X2 [K04456; EC 2.7.11.1]
EIF4EBP1 (105300185): eukaryotic translation initiation factor 4E-binding protein 1 [K07205]
SHC3 (105300265): SHC-transforming protein 3 [K17448]
PPP1R3A (105300291): protein phosphatase 1 regulatory subunit 3A [K07189]
PRKAR2B (105300331): cAMP-dependent protein kinase type II-beta regulatory subunit [K04739]
INPP5A (105300399): type I inositol 1,4,5-trisphosphate 5-phosphatase [K01106; EC 3.1.3.56]
MKNK2 (105300455): MAP kinase-interacting serine/threonine-protein kinase 2 [K04372; EC 2.7.11.1]
PPP1R3E (105300540): protein phosphatase 1 regulatory subunit 3E [K07189]
IKBKB (105301022): inhibitor of nuclear factor kappa-B kinase subunit beta [K07209; EC 2.7.11.10]
TRIP10 (105301087): cdc42-interacting protein 4 isoform X1 [K07196]
FASN (105301128): fatty acid synthase [K00665; EC 2.3.1.85]
RPTOR (105301186): regulatory-associated protein of mTOR [K07204]
PHKB (105301201): phosphorylase b kinase regulatory subunit beta [K07190]
GSK3B (105301304): glycogen synthase kinase-3 beta isoform X1 [K03083; EC 2.7.11.26]
IRS2 (105301327): insulin receptor substrate 2 isoform X1 [K07187]
SORBS1 (105301358): sorbin and SH3 domain-containing protein 1 isoform X1 [K06086]
PDE3B (105301483): cGMP-inhibited 3',5'-cyclic phosphodiesterase B [K13296; EC 3.1.4.17]
IRS4 (105301581): insulin receptor substrate 4 isoform X1 [K17446]
GYS1 (105301759): glycogen [starch] synthase, muscle [K00693; EC 2.4.1.11]
RPS6KB1 (105302100): ribosomal protein S6 kinase beta-1 isoform X1 [K04688; EC 2.7.11.1]
SHC2 (105302278): SHC-transforming protein 2 [K17447]
PRKAR2A (105302366): cAMP-dependent protein kinase type II-alpha regulatory subunit [K04739]
PDPK1 (105303144): 3-phosphoinositide-dependent protein kinase 1 [K06276; EC 2.7.11.1]
TSC2 (105303335): LOW QUALITY PROTEIN: tuberin [K07207]
G6PC3 (105303498): glucose-6-phosphatase 3 isoform X1 [K01084; EC 3.1.3.9]
CALML6 (105303606): calmodulin-like protein 6 [K02183]
PRKCZ (105303610): LOW QUALITY PROTEIN: protein kinase C zeta type [K18952; EC 2.7.11.13]
INPPL1 (105303690): phosphatidylinositol 3,4,5-trisphosphate 5-phosphatase 2 [K15909; EC 3.1.3.86]
RHEB (105303777): GTP-binding protein Rheb [K07208]
PRKAG2 (105303778): 5'-AMP-activated protein kinase subunit gamma-2 isoform X1 [K07200]
AKT1 (105303899): RAC-alpha serine/threonine-protein kinase [K04456; EC 2.7.11.1]
ACACB (105303961): acetyl-CoA carboxylase 2 [K01946; EC 6.4.1.2, 6.3.4.14, 2.1.3.15]
PYGB (105304070): glycogen phosphorylase, brain form isoform X1 [K00688; EC 2.4.1.1]
PHKG2 (105304523): phosphorylase b kinase gamma catalytic chain, liver/testis isoform isoform X1 [K00871; EC 2.7.11.19]
MAPK3 (105304566): mitogen-activated protein kinase 3 isoform X1 [K04371; EC 2.7.11.24]
ACACA (105304993): acetyl-CoA carboxylase 1 isoform X3 [K11262; EC 6.4.1.2, 6.3.4.14, 2.1.3.15]
ARAF (105305459): serine/threonine-protein kinase A-Raf isoform X8 [K08845; EC 2.7.11.1]
ELK1 (105305461): ETS domain-containing protein Elk-1 isoform X1 [K04375]
PRKCI (105305616): protein kinase C iota type [K06069; EC 2.7.11.13]
HRAS (105305933): GTPase HRas isoform X1 [K02833]
EIF4E2 (105305994): eukaryotic translation initiation factor 4E type 2 isoform X1 [K03259]
G6PC1 (105306265): glucose-6-phosphatase isoform X1 [K01084; EC 3.1.3.9]
GYS2 (105306545): glycogen [starch] synthase, liver [K00693; EC 2.4.1.11]
RPS6KB2 (105306550): ribosomal protein S6 kinase beta-2 isoform X1 [K04688; EC 2.7.11.1]
MAP2K2 (105306744): dual specificity mitogen-activated protein kinase kinase 2 [K04369; EC 2.7.12.2]
FBP1 (105306919): fructose-1,6-bisphosphatase 1 [K03841; EC 3.1.3.11]
FBP2 (105306920): fructose-1,6-bisphosphatase isozyme 2 [K03841; EC 3.1.3.11]
PIK3CD (105307215): phosphatidylinositol 4,5-bisphosphate 3-kinase catalytic subunit delta isoform isoform X1 [K00922; EC 2.7.1.153]
LIPE (105307364): hormone-sensitive lipase [K07188; EC 3.1.1.79]
INSR (105307438): insulin receptor [K04527; EC 2.7.10.1]
PIK3CA (105307575): phosphatidylinositol 4,5-bisphosphate 3-kinase catalytic subunit alpha isoform [K00922; EC 2.7.1.153]
PHKA1 (105307759): phosphorylase b kinase regulatory subunit alpha, skeletal muscle isoform isoform X1 [K07190]
FLOT1 (105308136): flotillin-1 isoform X1 [K07192]
PRKACA (105308501): cAMP-dependent protein kinase catalytic subunit alpha [K04345; EC 2.7.11.11]
GCK (105308746): glucokinase [K12407; EC 2.7.1.2]
CBL (105308867): E3 ubiquitin-protein ligase CBL isoform X1 [K04707; EC 2.3.2.27]
PIK3CB (105308956): phosphatidylinositol 4,5-bisphosphate 3-kinase catalytic subunit beta isoform isoform X2 [K00922; EC 2.7.1.153]
PPP1R3F (105309052): protein phosphatase 1 regulatory subunit 3F isoform X1 [K17453]
SOCS4 (105309162): suppressor of cytokine signaling 4 [K04697]
SOS2 (105309535): son of sevenless homolog 2 [K03099]
CALML4 (105309689): LOW QUALITY PROTEIN: calmodulin-like protein 4 [K02183]
MAP2K1 (105309827): dual specificity mitogen-activated protein kinase kinase 1 isoform X1 [K04368; EC 2.7.12.2]
CBLB (105309876): E3 ubiquitin-protein ligase CBL-B isoform X1 [K22517; EC 2.3.2.27]
PPP1CA (105309924): serine/threonine-protein phosphatase PP1-alpha catalytic subunit [K06269; EC 3.1.3.16]
PYGL (105310228): glycogen phosphorylase, liver form [K00688; EC 2.4.1.1]
PCK2 (105310334): phosphoenolpyruvate carboxykinase [GTP], mitochondrial isoform X1 [K01596; EC 4.1.1.32]
PPP1R3D (105311258): LOW QUALITY PROTEIN: protein phosphatase 1 regulatory subunit 3D [K07189]

Compounds on the reference map, across all species
D-Glucose; Starch; 3',5'-Cyclic AMP; Phosphatidylinositol-3,4,5-trisphosphate

The pathway described above: Insulin signaling pathway - Pteropus vampyrus (large flying fox)
KEGG pathway pvp04910
Class: Organismal Systems > Endocrine system

Insulin binding to its receptor results in the tyrosine phosphorylation of insulin receptor substrates (IRS) by the insulin receptor tyrosine kinase (INSR). This allows association of IRSs with the regulatory subunit of phosphoinositide 3-kinase (PI3K). PI3K activates 3-phosphoinositide-dependent protein kinase 1 (PDK1), which activates Akt, a serine kinase. Akt in turn deactivates glycogen synthase kinase 3 (GSK-3), leading to activation of glycogen synthase (GYS) and thus glycogen synthesis. Activation of Akt also results in the translocation of GLUT4 vesicles from their intracellular pool to the plasma membrane, where they allow uptake of glucose into the cell. Akt also leads to mTOR-mediated activation of protein synthesis by eIF4 and p70S6K. The translocation of GLUT4 protein is also elicited through the CAP/Cbl/TC10 pathway, once Cbl is phosphorylated by INSR. Other signal transduction proteins interact with IRS including GRB2. GRB2 is part of the cascade including SOS, RAS, RAF and MEK that leads to activation of mitogen-activated protein kinase (MAPK) and mitogenic responses in the form of gene transcription. SHC is another substrate of INSR. When tyrosine phosphorylated, SHC associates with GRB2 and can thus activate the RAS/MAPK pathway independently of IRS-1.

Related pathways
Glycolysis / Gluconeogenesis; Fatty acid biosynthesis; Starch and sucrose metabolism; MAPK signaling pathway; Phosphatidylinositol signaling system; Apoptosis
